MapMan bin: Lipid metabolism > lipid degradation > triacylglycerol lipase activities > monoacylglycerol lipase
Species: Aquilegia oxysepala
Database: MapMan bin assignment (PLAZA 5.0)
Identifier: 5.7.1.1
Parent bin: Lipid metabolism > lipid degradation > triacylglycerol lipase activities

Genes assigned to this bin (4):
Aqoxy4G03066, Aqoxy2G02940, Aqoxy3G00283, Aqoxy3G00282
